AMP biosynthesis via salvage pathway in Euhalothece natronophila Z-M001

Class: Purine metabolism. Proteins placed by automatic annotation (unreviewed entries).

Sub-pathway: AMP from ADP
Step 1 of 1: adenylate kinase (EC 2.7.4.3). Genes: adk (FRE64_09305, A0A5B8NPQ5)
  AMP + ATP = 2 ADP [RHEA:12973]

Sub-pathway: AMP from adenine
Step 1 of 1: adenine phosphoribosyltransferase (EC 2.4.2.7). Genes: apt (FRE64_07805, A0A5B8NLD6)
  AMP + diphosphate = 5-phospho-alpha-D-ribose 1-diphosphate + adenine [RHEA:16609]
